MapMan bin: Protein biosynthesis > translation elongation > eEF1 aminoacyl-tRNA binding factor activity > eEF1B eEF1A-GDP-recycling complex > component eEF1B-gamma
Species: Beta vulgaris subsp. vulgaris
Database: MapMan bin assignment (MapMan store resource 534)
Identifier: 17.4.1.2.2
Parent bin: Protein biosynthesis > translation elongation > eEF1 aminoacyl-tRNA binding factor activity > eEF1B eEF1A-GDP-recycling complex

Genes assigned to this bin (2):
- bv1_014300_araj
- bv1_012630_rnof
